Organism: Physcomitrium patens
Source: MapMan bin assignment (MapMan store resource 542)

Genes assigned to this bin (3):
- pp3c11_17220v3.1
- pp3c2_20610v3.1
- pp3c1_15780v3.1

MapMan bin: Protein modification > lipidation > Cys-linked S-acylation > protein S-acyltransferase (PAT10)
Identifier: 18.3.3.4
Parent bin: Protein modification > lipidation > Cys-linked S-acylation
